Pathway: Novobiocin biosynthesis - Pseudomonas siliginis
KEGG pathway psii00401
Organism: Pseudomonas siliginis (Prokaryotes > Bacteria > other Gammaproteobacteria > Pseudomonas)
Derived from the reference map by orthology, which does not show that the pathway is active here.
Only part of this genome's gene assignments is listed here.
Class: Metabolism > Biosynthesis of other secondary metabolites

[Reactions]
L-Tyrosine <=> 3-(4-Hydroxyphenyl)pyruvate. L-Tyrosine + 2-Oxoglutarate <=> 3-(4-Hydroxyphenyl)pyruvate + L-Glutamate (R00734, EC 2.6.1.1, 2.6.1.57, 2.6.1.9). Catalysed by aspartate aminotransferase: NF676_07865; histidinol-phosphate aminotransferase: hisC (NF676_04945), hisC (NF676_19350); aromatic-amino-acid transaminase: NF676_10060.
Prephenate => 3-(4-Hydroxyphenyl)pyruvate. Prephenate + NAD+ <=> 3-(4-Hydroxyphenyl)pyruvate + CO2 + NADH + H+ (R01728, EC 1.3.1.12). Catalysed by cyclohexadieny/prephenate dehydrogenase / 3-phosphoshikimate 1-carboxyvinyltransferase: NF676_19345.
